Glycolysis in Ramlibacter tataouinensis

Class: Carbohydrate degradation. Proteins placed by automatic annotation (unreviewed entries).

Sub-pathway: D-glyceraldehyde 3-phosphate and glycerone phosphate from D-glucose
Step 2 of 4: glucose-6-phosphate isomerase (EC 5.3.1.9). Genes: pgi (UC35_11780, A0A127JZL8)
  alpha-D-glucose 6-phosphate = beta-D-fructose 6-phosphate [RHEA:11816]
Step 3 of 4: diphosphate--fructose-6-phosphate 1-phosphotransferase (EC 2.7.1.90). Genes: pfp (UC35_15530, A0A127JVH2)
  beta-D-fructose 6-phosphate + diphosphate = beta-D-fructose 1,6-bisphosphate + phosphate + H(+) [RHEA:13613]
Step 4 of 4: fructose-bisphosphate aldolase (EC 4.1.2.13). Genes: UC35_09515 (A0A127JT16)
  beta-D-fructose 1,6-bisphosphate = D-glyceraldehyde 3-phosphate + dihydroxyacetone phosphate [RHEA:14729]

Sub-pathway: D-glyceraldehyde 3-phosphate from glycerone phosphate
Step 1 of 1: triose-phosphate isomerase (EC 5.3.1.1). Genes: tpiA (UC35_02525, A0A127JPT7)
  D-glyceraldehyde 3-phosphate = dihydroxyacetone phosphate [RHEA:18585]

Sub-pathway: pyruvate from D-glyceraldehyde 3-phosphate
Step 2 of 5: phosphoglycerate kinase (EC 2.7.2.3). Genes: pgk (UC35_09525, A0A127JSV8)
  (2R)-3-phosphoglycerate + ATP = (2R)-3-phospho-glyceroyl phosphate + ADP [RHEA:14801]
Step 3 of 5: phosphoglycerate mutase (2,3-diphosphoglycerate-dependent) (EC 5.4.2.11); phosphoglycerate mutase (2,3-diphosphoglycerate-independent) (EC 5.4.2.12). Genes: gpmA (UC35_16780, A0A127JW00)
  (2R)-2-phosphoglycerate = (2R)-3-phosphoglycerate [RHEA:15901]
Step 4 of 5: phosphopyruvate hydratase (EC 4.2.1.11). Genes: eno (UC35_02245, A0A127JPI4), eno (UC35_22860, A0A127JYU1)
  (2R)-2-phosphoglycerate = phosphoenolpyruvate + H2O [RHEA:10164]
Step 5 of 5: pyruvate kinase (EC 2.7.1.40). Genes: UC35_09520 (A0A127JSY2), UC35_10245 (A0A127JTC9)
  pyruvate + ATP = phosphoenolpyruvate + ADP + H(+) [RHEA:18157]

Not placed at a step:
Other members. Genes: UC35_15930 (A0A127JVY0)
